Pathway: Glycerolipid metabolism - Micromonospora endophytica
KEGG pathway meno00561
Organism: Micromonospora endophytica (Prokaryotes > Bacteria > Actinomycetota > Micromonospora)
Derived from the reference map by orthology, which does not show that the pathway is active here.
Only part of this genome's gene assignments is listed here.
Class: Metabolism > Lipid metabolism

## Reactions
  1-Acyl-sn-glycerol 3-phosphate => Phosphatidate. Phosphatidate + CoA <=> 1-Acyl-sn-glycerol 3-phosphate + Acyl-CoA (R02241, EC 2.3.1.51). Catalysed by 1-acyl-sn-glycerol-3-phosphate acyltransferase: Jiend_14190, Jiend_41790, Jiend_60100.
  sn-Glycerol 3-phosphate => Glycerol. sn-Glycerol 3-phosphate + H2O <=> Glycerol + Orthophosphate (R00841, EC 3.1.3.21). Catalysed by glycerol-1-phosphatase: Jiend_05030.
  Glycerol => sn-Glycerol 3-phosphate. ATP + Glycerol <=> ADP + sn-Glycerol 3-phosphate (R00847, EC 2.7.1.30). Catalysed by glycerol kinase: glpK (Jiend_62600).
  1,2-Diacyl-sn-glycerol => Phosphatidate. ATP + 1,2-Diacyl-sn-glycerol <=> ADP + Phosphatidate (R02240, EC 2.7.1.107). Catalysed by diacylglycerol kinase (ATP): Jiend_62890.
  Digalactosyl-diacylglycerol => 1,2-Diacyl-3-beta-D-galactosyl-sn-glycerol. Digalactosyl-diacylglycerol + H2O <=> 1,2-Diacyl-3-beta-D-galactosyl-sn-glycerol + D-Galactose (R04470, EC 3.2.1.22). Catalysed by alpha-galactosidase: galA (Jiend_58160), Jiend_59440.
  D-Glyceraldehyde <=> D-Glycerate. D-Glyceraldehyde + NAD+ + H2O <=> D-Glycerate + NADH + H+ (R01752, EC 1.2.1.3). Catalysed by aldehyde dehydrogenase (NAD+): Jiend_04050, Jiend_20470, dhaS (Jiend_54920).
  D-Glycerate => 2-Phospho-D-glycerate. D-Glycerate + ATP <=> 2-Phospho-D-glycerate + ADP (R08572, EC 2.7.1.165). Catalysed by glycerate 2-kinase: Jiend_44900.
  Acyl-[acyl-carrier protein] => Acyl phosphate. Acyl-[acyl-carrier protein] + Orthophosphate <=> Acyl phosphate + Acyl-carrier protein (R12240, EC 2.3.1.274). Catalysed by phosphate acyltransferase: plsX (Jiend_13960).
